ABC transporters - Desulfotomaculum nigrificans
KEGG pathway dca02010
Organism: Desulfotomaculum nigrificans (Prokaryotes > Bacteria > Clostridia > Desulfotomaculum)
Derived from the reference map by orthology, which does not show that the pathway is active here.
Only part of this genome's gene assignments is listed here.
Class: Environmental Information Processing > Membrane transport

The ATP-binding cassette (ABC) transporters form one of the largest known protein families, and are widespread in bacteria, archaea, and eukaryotes. They couple ATP hydrolysis to active transport of a wide variety of substrates such as ions, sugars, lipids, sterols, peptides, proteins, and drugs. The structure of a prokaryotic ABC transporter usually consists of three components; typically two integral membrane proteins each having six transmembrane segments, two peripheral proteins that bind and hydrolyze ATP, and a periplasmic (or lipoprotein) substrate-binding protein. Many of the genes for the three components form operons as in fact observed in many bacterial and archaeal genomes. On the other hand, in a typical eukaryotic ABC transporter, the membrane spanning protein and the ATP-binding protein are fused, forming a multi-domain protein with the membrane-spanning domain (MSD) and the nucleotide-binding domain (NBD).

## Interactions and regulation
* Key: -> activation, -| inhibition, => induced expression, =| repressed expression, --- binding, -+- dissociation, ..> indirect effect, -/- lost interaction, ... state change.
* Orthophosphate is linked to the complex of Desca_0363 [pstB] + Desca_0364 [pstA] + Desca_0365 [pstC] + Desca_0868 [pstS] (relation type not given)
* Molybdate/Tungstate is linked to Desca_0402 [wtpA] (relation type not given)
* Tungstate is linked to the complex of Desca_1660 [tupC] + Desca_1661 [tupB] + Desca_0861 [tupA] (relation type not given)
* L-Glutamine is linked to the complex of Desca_2273 [glnQ] + Desca_2274 [glnP] + Desca_2275 [glnH] (relation type not given)
* Lipopolysaccharide is linked to the complex of Desca_2611 [wzt] + Desca_2612 [wzm] (relation type not given)
* Molybdate is linked to the complex of Desca_1557 [modC] + Desca_1558 [modB] + Desca_1559 [modA] (relation type not given)
* L-Valine/L-Leucine/L-Isoleucine is linked to the complex of Desca_0428 [livF]/Desca_1305 [livF]/Desca_1311 [livF] + Desca_0427 [livG]/Desca_1304 [livG]/Desca_1310 [livG] + Desca_0426 [livM]/Desca_1303 [livM]/Desca_1309 [livM] + Desca_0425 [livH]/Desca_1302 [livH]/Desca_1308 [livH] + Desca_1301 [livK]/Desca_1307 [livK] (relation type not given)
* D-Methionine is linked to the complex of Desca_2141 [metN] + Desca_2142 [metI] + Desca_2143 [metQ] (relation type not given)
* Urea is linked to the complex of Desca_0742 [urtE] + Desca_0741 [urtD] + Desca_0740 [urtC] + Desca_0739 [urtB] + Desca_0738 [urtA] (relation type not given)
* Zinc cation is linked to the complex of Desca_2466 [znuC] + Desca_2467 [znuA] (relation type not given)
* AI-2/D-Ribose/D-Xylose is linked to the complex of Desca_1908 [rbsA] + Desca_1907 [rbsC] + Desca_1906 [rbsB] (relation type not given)
* Cobalt ion is linked to the complex of Desca_0334 [cbiQ]/Desca_1922 [cbiQ] + Desca_0336 [cbiM]/Desca_1923 [cbiM] + Desca_0333 [cbiO]/Desca_1921 [cbiO] + Desca_0335 [cbiN] (relation type not given)
* Nickel is linked to the complex of Desca_0334 [cbiQ]/Desca_1922 [cbiQ] + Desca_0336 [cbiM]/Desca_1923 [cbiM] + Desca_0333 [cbiO]/Desca_1921 [cbiO] (relation type not given)
* Biotin is linked to Desca_0161 [bioY] (relation type not given)
* Biotin is linked to the complex of Desca_0244 [ecfT] + Desca_0242 [ecfA1] + Desca_0161 [bioY] + Desca_0243 [ecfA2] (relation type not given)

## Genes
* Desca_0427: Phosphonate-transporting ATPase [K01995]
* Desca_1304: Sulfate-transporting ATPase [K01995]
* Desca_1310: Sulfate-transporting ATPase [K01995]
* Desca_0428: Fe(3+)-transporting ATPase [K01996]
* Desca_1305: Fe(3+)-transporting ATPase [K01996]
* Desca_1311: Fe(3+)-transporting ATPase [K01996]
* Desca_0425: ABC-type transporter, integral membrane subunit [K01997]
* Desca_1302: ABC-type transporter, integral membrane subunit [K01997]
* Desca_1308: ABC-type transporter, integral membrane subunit [K01997]
* Desca_0426: ABC-type transporter, integral membrane subunit [K01998]
* Desca_1303: ABC-type transporter, integral membrane subunit [K01998]
* Desca_1309: ABC-type transporter, integral membrane subunit [K01998]
* Desca_1301: Extracellular ligand-binding receptor [K01999]
* Desca_1307: Extracellular ligand-binding receptor [K01999]
* Desca_0333: cobalt ABC transporter, ATPase subunit [K02006]
* Desca_1921: Phosphonate-transporting ATPase [K02006]
* Desca_0336: cobalamin biosynthesis protein CbiM [K02007]
* Desca_1923: cobalamin (vitamin B12) biosynthesis CbiM protein [K02007]
* Desca_0334: cobalt ABC transporter, inner membrane subunit CbiQ [K02008]
* Desca_1922: cobalt ABC transporter, inner membrane subunit CbiQ [K02008]
* Desca_0335: Cobalt transport protein cbiN [K02009]
* Desca_1557: Molybdate-transporting ATPase [K02017; EC 7.3.2.5]
* Desca_1558: molybdate ABC transporter, inner membrane subunit [K02018]
* Desca_1559: molybdenum ABC transporter, periplasmic molybdate-binding protein [K02020]
* Desca_0363: phosphate ABC transporter, ATPase subunit [K02036; EC 7.3.2.1]
* Desca_0365: phosphate ABC transporter, inner membrane subunit PstC [K02037]
* Desca_0364: phosphate ABC transporter, inner membrane subunit PstA [K02038]
* Desca_0868: phosphate binding protein [K02040]
* Desca_2141: Phosphonate-transporting ATPase [K02071]
* Desca_2142: ABC-type transporter, integral membrane subunit [K02072]
* Desca_2143: NLPA lipoprotein [K02073]
* Desca_0161: BioY protein [K03523]
* Desca_0861: extracellular solute-binding protein [K05772]
* Desca_1661: ABC-type transporter, integral membrane subunit [K05773]
* Desca_1909: D-ribose pyranase [K06726; EC 5.4.99.62]
* Desca_1660: Sulfate-transporting ATPase [K06857; EC 7.3.2.6]
* Desca_2612: ABC-2 type transporter [K09690]
* Desca_2611: Teichoic-acid-transporting ATPase [K09691; EC 7.5.2.14]
* Desca_2543: protein of unknown function DUF214 [K09811]
* Desca_2544: cell division ATP-binding protein FtsE [K09812]
* Desca_2467: ABC-type metal ion transporter, periplasmic subunit [K09815]
* Desca_2466: Sulfate-transporting ATPase [K09817; EC 7.2.2.20]
* Desca_2275: ABC-type transporter, periplasmic subunit family 3 [K10036]
* Desca_2274: polar amino acid ABC transporter, inner membrane subunit [K10037]
* Desca_2273: Phosphate-transporting ATPase [K10038; EC 7.4.2.1]
* Desca_1906: periplasmic binding protein/LacI transcriptional regulator [K10439]
* Desca_1907: ABC-type transporter, integral membrane subunit [K10440]
* Desca_1908: Monosaccharide-transporting ATPase [K10441; EC 7.5.2.7]
* Desca_0738: urea ABC transporter, urea binding protein [K11959]
* Desca_0739: urea ABC transporter, permease protein UrtB [K11960]
* Desca_0740: urea ABC transporter, permease protein UrtC [K11961]
* Desca_0741: urea ABC transporter, ATP-binding protein UrtD [K11962]
* Desca_0742: urea ABC transporter, ATP-binding protein UrtE [K11963]
* Desca_0402: extracellular solute-binding protein family 1 [K15495]
* Desca_2099: ABC transporter, CydDC cysteine exporter (CydDC-E) family, permease/ATP-binding protein CydC [K16012]
* Desca_2100: ABC transporter, CydDC cysteine exporter (CydDC-E) family, permease/ATP-binding protein CydD [K16013]
* Desca_0244: ABC-type transporter, integral membrane subunit [K16785]
* Desca_0242: Polyamine-transporting ATPase [K16786; EC 7.-.-.-]
* Desca_0243: Fe(3+)-transporting ATPase [K16787; EC 7.-.-.-]
* Desca_0392: Xenobiotic-transporting ATPase [K18887]
* Desca_0391: Xenobiotic-transporting ATPase [K18888]
